Organism: Physcomitrium patens
Source: MapMan bin assignment (MapMan store resource 542)

Genes assigned to this bin (6):
pp3c19_9720v3.1, pp3c7_11130v3.1, pp3c9_19600v3.1, pp3c15_19690v3.1, pp3c22_21270v3.1, pp3c15_15840v3.1

MapMan bin: Solute transport > carrier-mediated transport > BART superfamily > AEC family > auxin transporter (PILS)
Identifier: 24.2.5.2.2
Parent bin: Solute transport > carrier-mediated transport > BART superfamily > AEC family
